A KEGG organism pathway
Organism: Tolypothrix tenuis (Prokaryotes > Bacteria > Cyanobacteriota > Tolypothrix)
Derived from the reference map by orthology, which does not show that the pathway is active here.

Reaction sequence 1 (genes listed for only part of it):
Step 1: Glycine => L-Serine. 5,10-Methylenetetrahydrofolate + Glycine + H2O <=> Tetrahydrofolate + L-Serine (R00945, EC 2.1.2.1). Catalysed by glycine hydroxymethyltransferase: NIES37_03070.
Step 2: L-Serine => Hydroxypyruvate. L-Serine + Glyoxylate <=> Hydroxypyruvate + Glycine (R00588, EC 2.6.1.45). Catalysed by alanine-glyoxylate transaminase / serine-glyoxylate transaminase / serine-pyruvate transaminase: NIES37_19330.
Step 3: Hydroxypyruvate => D-Glycerate. Reaction R01388. No gene is listed for this step.
Step 4: D-Glycerate => 2-Phospho-D-glycerate. Reaction R08572. No gene is listed for this step.
Step 5: 2-Phospho-D-glycerate <=> Phosphoenolpyruvate. 2-Phospho-D-glycerate <=> Phosphoenolpyruvate + H2O (R00658, EC 4.2.1.11). Catalysed by enolase 1/2/3: NIES37_09100.
Step 6: Phosphoenolpyruvate => Oxaloacetate. Orthophosphate + Oxaloacetate <=> H2O + Phosphoenolpyruvate + CO2 (R00345, EC 4.1.1.31). Catalysed by phosphoenolpyruvate carboxylase: NIES37_43050.
Step 7: Oxaloacetate => (S)-Malate. (S)-Malate + NAD+ <=> Oxaloacetate + NADH + H+ (R00342, EC 1.1.1.37). Catalysed by malate dehydrogenase: NIES37_53510.
Step 8: (S)-Malate => L-Malyl-CoA. Reaction R01256. No gene is listed for this step.
Step 9: L-Malyl-CoA => Glyoxylate. Reaction R00473. No gene is listed for this step.
Step 10: Glyoxylate => Glycine. Reaction R00588 (NIES37_19330), as in step 2 of reaction sequence 1.

Reaction sequence 2 (genes listed for only part of it):
Step 1: 3-Phospho-D-glycerate => 3-Phosphonooxypyruvate. 3-Phospho-D-glycerate + NAD+ <=> 3-Phosphonooxypyruvate + NADH + H+ (R01513, EC 1.1.1.95). Catalysed by D-3-phosphoglycerate dehydrogenase / 2-oxoglutarate reductase: NIES37_30700.
Step 2: 3-Phosphonooxypyruvate => O-Phospho-L-serine. O-Phospho-L-serine + 2-Oxoglutarate <=> 3-Phosphonooxypyruvate + L-Glutamate (R04173, EC 2.6.1.52). Catalysed by phosphoserine aminotransferase: NIES37_59090.
Step 3: O-Phospho-L-serine => L-Serine. Reaction R00582. No gene is listed for this step.

Reaction sequence 3 (genes listed for only part of it):
Step 1: Formaldehyde => Glycerone. Reaction R01440. No gene is listed for this step.
Step 2: Glycerone => Glycerone phosphate. Reaction R01011. No gene is listed for this step.
Step 3: Glycerone phosphate <=> D-Fructose 1,6-bisphosphate. D-Fructose 1,6-bisphosphate <=> Glycerone phosphate + D-Glyceraldehyde 3-phosphate (R01068, EC 4.1.2.13). Catalysed by fructose-bisphosphate aldolase, class II: NIES37_44330; fructose-bisphosphate aldolase, class I: NIES37_20380.
Step 4: D-Fructose 1,6-bisphosphate => D-Fructose 6-phosphate. D-Fructose 1,6-bisphosphate + H2O <=> D-Fructose 6-phosphate + Orthophosphate (R00762, EC 3.1.3.11). Catalysed by fructose-1,6-bisphosphatase I: NIES37_53420; fructose-1,6-bisphosphatase II / sedoheptulose-1,7-bisphosphatase: NIES37_53310.

Further reactions:
  Acetate <=> Acetyl phosphate. ATP + Acetate <=> ADP + Acetyl phosphate (R00315, EC 2.7.2.1). Catalysed by acetate kinase: NIES37_41080.
  Acetate <=> Acetyl-CoA. ATP + Acetate + CoA <=> AMP + Diphosphate + Acetyl-CoA (R00235, EC 6.2.1.1). Catalysed by acetyl-CoA synthetase: NIES37_11990.
  5-Amino-6-(1-D-ribitylamino)uracil => 5-Amino-5-(4-hydroxybenzyl)-6-(D-ribitylimino)-5,6-dihydrouracil. 5-Amino-6-(1-D-ribitylamino)uracil + L-Tyrosine + S-Adenosyl-L-methionine <=> 5-Amino-5-(4-hydroxybenzyl)-6-(D-ribitylimino)-5,6-dihydrouracil + Iminoglycine + L-Methionine + 5'-Deoxyadenosine (R12161, EC 2.5.1.147). Catalysed by 5-amino-6-(D-ribitylamino)uracil---L-tyrosine 4-hydroxyphenyl transferase: NIES37_05500.
  5-Amino-5-(4-hydroxybenzyl)-6-(D-ribitylimino)-5,6-dihydrouracil => 7,8-Didemethyl-8-hydroxy-5-deazariboflavin. 5-Amino-5-(4-hydroxybenzyl)-6-(D-ribitylimino)-5,6-dihydrouracil + S-Adenosyl-L-methionine <=> 7,8-Didemethyl-8-hydroxy-5-deazariboflavin + Ammonia + L-Methionine + 5'-Deoxyadenosine (R12162, EC 4.3.1.32). Catalysed by 7,8-didemethyl-8-hydroxy-5-deazariboflavin synthase: NIES37_59420.
  (2R)-O-Phospho-3-sulfolactate => (2R)-3-Sulfolactate. (2R)-O-Phospho-3-sulfolactate + H2O <=> (2R)-3-Sulfolactate + Orthophosphate (R05789, EC 3.1.3.71). Catalysed by 2-phosphosulfolactate phosphatase: NIES37_34790, NIES37_35900.
  (2R)-3-Sulfolactate => 3-Sulfopyruvate. (2R)-3-Sulfolactate + NAD+ <=> 3-Sulfopyruvate + NADH + H+ (R07136, EC 1.1.1.37). Catalysed by malate dehydrogenase: NIES37_53510.
  D-Fructose 6-phosphate => D-Fructose 1,6-bisphosphate. ATP + D-Fructose 6-phosphate <=> ADP + D-Fructose 1,6-bisphosphate (R00756, EC 2.7.1.11). Catalysed by ATP-dependent phosphofructokinase / diphosphate-dependent phosphofructokinase: NIES37_21390, NIES37_23140.
  L-Serine => 5,10-Methylenetetrahydromethanopterin. L-Serine + 5,6,7,8-Tetrahydromethanopterin <=> 5,10-Methylenetetrahydromethanopterin + Glycine + H2O (R09099, EC 2.1.2.1). Catalysed by glycine hydroxymethyltransferase: NIES37_03070.
  2-Phospho-D-glycerate <=> 3-Phospho-D-glycerate (R01518, EC 5.4.2.12). Catalysed by 2,3-bisphosphoglycerate-independent phosphoglycerate mutase: NIES37_16660.
  Pyruvate => Phosphoenolpyruvate. ATP + Pyruvate + H2O <=> AMP + Phosphoenolpyruvate + Orthophosphate (R00199, EC 2.7.9.2). Catalysed by pyruvate, water dikinase: NIES37_03430, NIES37_11850, NIES37_22620, NIES37_64060.
  S-(Hydroxymethyl)glutathione => S-Formylglutathione. S-(Hydroxymethyl)glutathione + NAD+ <=> S-Formylglutathione + NADH + H+ (R06983, EC 1.1.1.284). Catalysed by S-(hydroxymethyl)glutathione dehydrogenase / alcohol dehydrogenase: NIES37_63620.
  S-Formylglutathione => Formate. S-Formylglutathione + H2O <=> Formate + Glutathione (R00527, EC 3.1.2.12). Catalysed by S-formylglutathione hydrolase: aroE (NIES37_60770).

This pathway is Methane metabolism - Tolypothrix tenuis.
KEGG pathway ttq00680
Class: Metabolism > Energy metabolism
